EMBL GEMs Deinococcus geothermalis DSM 11300: Glycerolipid metabolism
Organism: Deinococcus geothermalis DSM 11300
3 reactions and 3 genes.
The model file names no subsystems; reactions are grouped by the subsystem or pathway that their identifiers have in BiGG, VMH, KEGG or MetaCyc, so a group may be only a fragment of its pathway.

reaction | equation | compartment | EC | gene rule | PMID
ALCD19y: Alcohol dehydrogenase  glycerol  NADP | D-Glyceraldehyde + H+ + NADPH → Glycerol + NADP+ | cytosol | 1.1.1.72 | WP_011525872.1 or WP_011530837.1 | -
DHAK: Dihydroxyacetone kinase | ATP + Dihydroxyacetone → ADP + Dihydroxyacetone phosphate + H+ | cytosol | 2.7.1.29 | WP_011526038.1 | -
GLYALDDr: D-Glyceraldehyde dehydrogenase | D-Glyceraldehyde + H2O + NAD+ → (R)-Glycerate + 2 H+ + NADH | cytosol | 1.2.1.3 | - | -

Genes: WP_011525872.1, WP_011530837.1, WP_011526038.1